Aminoacyl-tRNA synthetases in Candidatus Saccharibacteria bacterium oral taxon 488 AC001

Genome GCA_005697215.1 (Other_Bacteria); 21 of 26 orthologous groups present.

- AlaS, Alanyl-tRNA synthetase (COG0013; EC 6.1.1.7): FBF24_02935 (QCT40831.1, 627 aa)
- ArgS, Arginyl-tRNA synthetase (COG0018; EC 6.1.1.19): FBF24_00300 (QCT40346.1, 543 aa)
- AspS, Aspartyl-tRNA synthetase (COG0173; EC 6.1.1.12): FBF24_03910 (QCT41009.1, 615 aa)
- CysS, Cysteinyl-tRNA synthetase (COG0215; EC 6.1.1.16): FBF24_01610 (QCT40587.1, 476 aa)
- GatA, Asp-tRNAAsn/Glu-tRNAGln amidotransferase A subunit or related amidase (COG0154; EC 6.3.5.7): FBF24_03240 (QCT40886.1, 456 aa)
- GatB, Asp-tRNAAsn/Glu-tRNAGln amidotransferase B subunit (COG0064): FBF24_03230 (QCT40884.1, 500 aa)
- GatC, Asp-tRNAAsn/Glu-tRNAGln amidotransferase C subunit (COG0721): FBF24_03245 (QCT40887.1, 95 aa)
- GRS1, Glycyl-tRNA synthetase (COG0423; EC 6.1.1.14): FBF24_01255 (QCT41164.1, 533 aa)
- HisS, Histidyl-tRNA synthetase (COG0124; EC 6.1.1.21): FBF24_02365 (QCT40727.1, 445 aa)
- IleS, Isoleucyl-tRNA synthetase (COG0060; EC 6.1.1.5): FBF24_00920 (QCT40454.1, 1392 aa)
- LeuS, Leucyl-tRNA synthetase (COG0495; EC 6.1.1.4): FBF24_03055 (QCT40853.1, 864 aa)
- LysS, Lysyl-tRNA synthetase (class I) (COG1384; EC 6.1.1.6): FBF24_04240 (QCT41068.1, 508 aa)
- MetG, Methionyl-tRNA synthetase (COG0143; EC 6.1.1.10): FBF24_02980 (QCT40839.1, 503 aa)
- PheS, Phenylalanyl-tRNA synthetase alpha subunit (COG0016; EC 6.1.1.20): FBF24_02860 (QCT40817.1, 347 aa)
- PheT, Phenylalanyl-tRNA synthetase beta subunit (COG0072; EC 6.1.1.20): FBF24_02830 (QCT40811.1, 837 aa)
- ProS, Prolyl-tRNA synthetase (COG0442; EC 6.1.1.15): FBF24_01050 (QCT40480.1, 416 aa)
- SerS, Seryl-tRNA synthetase (COG0172; EC 6.1.1.11): FBF24_01110 (QCT40492.1, 431 aa)
- TrpS, Tryptophanyl-tRNA synthetase (COG0180; EC 6.1.1.2): FBF24_02105 (QCT40677.1, 391 aa)
- TyrS, Tyrosyl-tRNA synthetase (COG0162; EC 6.1.1.1): FBF24_02760 (QCT40797.1, 405 aa)
- ThrS, Threonyl-tRNA synthetase (COG0441; EC 6.1.1.3): FBF24_00610 (QCT40404.1, 603 aa)
- ValS, Valyl-tRNA synthetase (COG0525; EC 6.1.1.9): FBF24_00155 (QCT40320.1, 851 aa)
Not found in this genome: AsnS (COG0017), GlyS (COG0751), GlyQ (COG0752), LysU (COG1190), SepRS (COG2024)
